A KEGG organism pathway
Organism: Thermoplasma volcanium (Prokaryotes > Archaea > Thermoplasmatota > Thermoplasma)
Genes are placed on KEGG's reference pathway by orthology. The organism may not use every step.

Reaction sequence 1
Step 1: D-Fructose 6-phosphate + D-Glyceraldehyde 3-phosphate <=> D-Erythrose 4-phosphate + D-Xylulose 5-phosphate (R01067, EC 2.2.1.1). Catalysed by transketolase: TVG0661085, TVG0662032.
Step 2: D-Erythrose 4-phosphate + D-Fructose 6-phosphate <=> Sedoheptulose 7-phosphate + D-Glyceraldehyde 3-phosphate. Sedoheptulose 7-phosphate + D-Glyceraldehyde 3-phosphate <=> D-Erythrose 4-phosphate + D-Fructose 6-phosphate (R08575, EC 2.2.1.2). Catalysed by transaldolase: TVG0660430.
Step 3: Sedoheptulose 7-phosphate + D-Glyceraldehyde 3-phosphate <=> D-Ribose 5-phosphate + D-Xylulose 5-phosphate (R01641, EC 2.2.1.1). Catalysed by transketolase: TVG0661085, TVG0662032.
Step 4: D-Xylulose 5-phosphate <=> D-Ribulose 5-phosphate. D-Ribulose 5-phosphate <=> D-Xylulose 5-phosphate (R01529, EC 5.1.3.1). Catalysed by ribulose-phosphate 3-epimerase: TVG0278338.
Step 5: D-Ribulose 5-phosphate <=> D-Ribose 5-phosphate. D-Ribose 5-phosphate <=> D-Ribulose 5-phosphate (R01056, EC 5.3.1.6). Catalysed by ribose 5-phosphate isomerase A: TVG0723257.

Reaction sequence 2
Step 1: D-Gluconic acid => 2-Dehydro-3-deoxy-D-gluconate. D-Gluconic acid <=> 2-Dehydro-3-deoxy-D-gluconate + H2O (R01538, EC 4.2.1.140). Catalysed by gluconate/galactonate dehydratase: TVG0179275.
Step 2: 2-Dehydro-3-deoxy-D-gluconate <=> D-Glyceraldehyde + Pyruvate (R08570, EC 4.1.2.51, 4.1.2.55). Catalysed by 2-dehydro-3-deoxy-phosphogluconate/2-dehydro-3-deoxy-6-phosphogalactonate aldolase: TVG0663048; 2-dehydro-3-deoxy-D-gluconate aldolase: TVG1289977.
Step 3: New starting compound: D-Galactonate => 2-Dehydro-3-deoxy-D-galactonate. D-Galactonate <=> 2-Dehydro-3-deoxy-D-galactonate + H2O (R03033, EC 4.2.1.140). Catalysed by gluconate/galactonate dehydratase: TVG0179275.
Step 4: 2-Dehydro-3-deoxy-D-galactonate => D-Glyceraldehyde + Pyruvate. 2-Dehydro-3-deoxy-D-galactonate <=> Pyruvate + D-Glyceraldehyde (R10616, EC 4.1.2.51, 4.1.2.55). Catalysed by 2-dehydro-3-deoxy-phosphogluconate/2-dehydro-3-deoxy-6-phosphogalactonate aldolase: TVG0663048; 2-dehydro-3-deoxy-D-gluconate aldolase: TVG1289977.
Step 5: D-Glyceraldehyde => D-Glycerate. D-Glyceraldehyde + NADP+ + H2O <=> D-Glycerate + NADPH + H+ (R10615, EC 1.2.1.89). Catalysed by D-glyceraldehyde dehydrogenase (NADP+): TVG1076124. Alternatively: D-Glyceraldehyde + H2O + Oxidized ferredoxin <=> D-Glycerate + H+ + Reduced ferredoxin (R08571, EC 1.2.7.5). Catalysed by aldehyde:ferredoxin oxidoreductase: TVG0808604, TVG1304136.

Reaction sequence 3 (genes listed for only part of it)
Step 1: beta-D-Glucose 6-phosphate => D-Glucono-1,5-lactone 6-phosphate. Reaction R02736 or R10907. No gene is listed for this step.
Step 2: D-Glucono-1,5-lactone 6-phosphate => 6-Phospho-D-gluconate. Reaction R02035. No gene is listed for this step.
Step 3: 6-Phospho-D-gluconate => D-Ribulose 5-phosphate. Reaction R01528 or R10221. No gene is listed for this step.
Step 4: D-Ribulose 5-phosphate <=> D-Xylulose 5-phosphate. Reaction R01529 (TVG0278338), as in step 4 of reaction sequence 1.
Step 5: From the product of step 3: D-Ribulose 5-phosphate <=> D-Ribose 5-phosphate. Reaction R01056 (TVG0723257), as in step 5 of reaction sequence 1.
Step 6: D-Ribose 5-phosphate + D-Xylulose 5-phosphate <=> Sedoheptulose 7-phosphate + D-Glyceraldehyde 3-phosphate. Reaction R01641 (TVG0661085, TVG0662032), as in step 3 of reaction sequence 1.
Step 7: Sedoheptulose 7-phosphate + D-Glyceraldehyde 3-phosphate <=> D-Erythrose 4-phosphate + D-Fructose 6-phosphate. Reaction R08575 (TVG0660430), as in step 2 of reaction sequence 1.
Step 8: D-Erythrose 4-phosphate + D-Xylulose 5-phosphate <=> D-Fructose 6-phosphate + D-Glyceraldehyde 3-phosphate. Reaction R01067 (TVG0661085, TVG0662032), as in step 1 of reaction sequence 1.
Step 9: D-Fructose 6-phosphate <=> alpha-D-Glucose 6-phosphate. alpha-D-Glucose 6-phosphate <=> D-Fructose 6-phosphate (R13199, EC 5.3.1.9). Catalysed by glucose/mannose-6-phosphate isomerase: TVG1514630.
Step 10: alpha-D-Glucose 6-phosphate <=> beta-D-Glucose 6-phosphate (R02739, EC 5.3.1.9). Catalysed by glucose/mannose-6-phosphate isomerase: TVG1514630.

Further reactions
* D-Fructose 1,6-bisphosphate <=> D-Glyceraldehyde 3-phosphate. D-Fructose 1,6-bisphosphate <=> Glycerone phosphate + D-Glyceraldehyde 3-phosphate (R01068, EC 4.1.2.13). Catalysed by fructose 1,6-bisphosphate aldolase/phosphatase: TVG1520544.
* 2-Dehydro-3-deoxy-6-phospho-D-gluconate <=> D-Glyceraldehyde 3-phosphate + Pyruvate (R05605, EC 4.1.2.55). Catalysed by 2-dehydro-3-deoxy-phosphogluconate/2-dehydro-3-deoxy-6-phosphogalactonate aldolase: TVG0663048.
* D-Ribose 5-phosphate <=> 5-Phospho-alpha-D-ribose 1-diphosphate. ATP + D-Ribose 5-phosphate <=> AMP + 5-Phospho-alpha-D-ribose 1-diphosphate (R01049, EC 2.7.6.1). Catalysed by ribose-phosphate pyrophosphokinase: TVG0201915.
* D-Fructose 1,6-bisphosphate => D-Fructose 6-phosphate. D-Fructose 1,6-bisphosphate + H2O <=> D-Fructose 6-phosphate + Orthophosphate (R00762, EC 3.1.3.11). Catalysed by fructose 1,6-bisphosphate aldolase/phosphatase: TVG1520544.
* alpha-D-Glucose 6-phosphate <=> beta-D-Fructose 6-phosphate (R02740, EC 5.3.1.9). Catalysed by glucose/mannose-6-phosphate isomerase: TVG1514630.
* D-Glycerate => 2-Phospho-D-glycerate. D-Glycerate + ATP <=> 2-Phospho-D-glycerate + ADP (R08572, EC 2.7.1.165). Catalysed by glycerate 2-kinase: TVG0797109.
* alpha-D-Ribose 1-phosphate <=> D-Ribose 5-phosphate (R01057, EC 5.4.2.2). Catalysed by phosphomannomutase / phosphoglucomutase: TVG0612677.
* 2-Deoxy-D-ribose 5-phosphate <=> D-Glyceraldehyde 3-phosphate. 2-Deoxy-D-ribose 5-phosphate <=> D-Glyceraldehyde 3-phosphate + Acetaldehyde (R01066, EC 4.1.2.4). Catalysed by deoxyribose-phosphate aldolase: TVG0183359.
* D-Glucose => D-Glucono-1,5-lactone. D-Glucose + NADP+ <=> D-Glucono-1,5-lactone + NADPH + H+ (R07147, EC 1.1.1.360). Catalysed by glucose/galactose 1-dehydrogenase (NADP+): TVG1073292.

Compounds on the reference map, across all species
Pyruvate; D-Glucose; D-Ribose 5-phosphate; D-Glyceraldehyde 3-phosphate; 5-Phospho-alpha-D-ribose 1-diphosphate; D-Ribose; D-Glucono-1,5-lactone; D-Ribulose 5-phosphate; 2-Dehydro-3-deoxy-D-gluconate; beta-D-Glucose; D-Xylulose 5-phosphate; D-Gluconic acid; D-Glycerate; D-Erythrose 4-phosphate; 6-Phospho-D-gluconate; D-Glyceraldehyde; alpha-D-Ribose 1-phosphate; 2-Phospho-D-glycerate; alpha-D-Glucose 6-phosphate; 2-Deoxy-D-ribose 1-phosphate; 2-Deoxy-D-ribose 5-phosphate; D-Ribose 1,5-bisphosphate; beta-D-Glucose 6-phosphate; 6-Phospho-2-dehydro-D-gluconate; D-Glucono-1,5-lactone 6-phosphate; Deoxyribose; 2-Amino-2-deoxy-D-gluconate; 2-Dehydro-3-deoxy-6-phospho-D-gluconate; beta-D-Fructose 6-phosphate; beta-D-Fructose 1,6-bisphosphate; Sedoheptulose 7-phosphate; D-arabino-Hex-3-ulose 6-phosphate; 2-Keto-D-gluconic acid

The pathway described above: Pentose phosphate pathway - Thermoplasma volcanium
KEGG pathway tvo00030
Class: Metabolism > Carbohydrate metabolism

The pentose phosphate pathway is a process of glucose turnover that produces NADPH as reducing equivalents and pentoses as essential parts of nucleotides. There are two different phases in the pathway. One is irreversible oxidative phase in which glucose-6P is converted to ribulose-5P by oxidative decarboxylation, and NADPH is generated. The other is reversible non-oxidative phase in which phosphorylated sugars are interconverted to generate xylulose-5P, ribulose-5P, and ribose-5P. Phosphoribosyl pyrophosphate (PRPP) formed from ribose-5P is an activated compound used in the biosynthesis of histidine and purine/pyrimidine nucleotides. This pathway map also shows the Entner-Doudoroff pathway where 6-P-gluconate is dehydrated and then cleaved into pyruvate and glyceraldehyde-3P.

Modules complete in this genome
* Non-phosphorylative Entner-Doudoroff pathway, gluconate/galactonate => glycerate (M00309)
* PRPP biosynthesis, ribose-5P => PRPP (M00005)
* Pentose phosphate pathway, non-oxidative phase, fructose-6P => ribose-5P (M00007)
